Organism: Sphingosinicella microcystinivorans B-9, genome GCF_003967095.1 (Alphaproteobacteria); 8 of 10 orthologous groups of one pathway present.

- ThrA, Homoserine dehydrogenase (COG0460; EC 1.1.1.3): SmB9_RS09850 (WP_121047797.1, 430 aa)
- MetA, Homoserine O-succinyltransferase (COG1897; EC 2.3.1.46): SmB9_RS06670 (WP_121047277.1, 305 aa)
- MetC, Cystathionine gamma-synthase (COG0626; EC 2.5.1.48): SmB9_RS01440 (WP_121050704.1, 434 aa), SmB9_RS09800 (WP_121049768.1, 402 aa), SmB9_RS11855 (WP_121048156.1, 402 aa)
- MET17, O-acetylhomoserine sulfhydrylase (COG2873; EC 2.5.1.49): SmB9_RS11690 (WP_121048125.1, 431 aa)
- MetE, Methionine synthase II (cobalamin-independent) (COG0620; EC 2.1.1.14): SmB9_RS04920 (WP_121053562.1, 775 aa)
- MetH1, Methionine synthase I (cobalamin-dependent), methyltransferase domain (COG0646; EC 2.1.1.13): SmB9_RS11220 (WP_121048039.1, 348 aa)
- MetH2, Methionine synthase I, cobalamin-binding domain (COG1410; EC 2.1.1.13): SmB9_RS11225 (WP_121048040.1, 869 aa)
- MetK, S-adenosylmethionine synthetase (COG0192; EC 2.5.1.6): SmB9_RS03290 (WP_121051423.1, 405 aa)
Not found in this genome: MET2 (COG2021), MetK2 (COG1812)

Pathway or system: Methionine biosynthesis.
